Proteasomal Pup-dependent pathway in Thermostaphylospora chromogena

Class: Protein degradation. Proteins placed by automatic annotation (unreviewed entries).

Other members. Genes: pup (SAMN04489764_4462, A0A1H1HI19), pafA (SAMN04489764_4453, A0A1H1HIP6), prcA (SAMN04489764_4454, A0A1H1HIQ8), prcB (SAMN04489764_4455, A0A1H1HIR7)
